EMBL GEMs Rhodanobacter denitrificans 2APBS1: Carbohydrates and related molecules
Organism: Rhodanobacter denitrificans 2APBS1
5 reactions and 5 genes.
The model file names no subsystems; reactions are grouped by the subsystem or pathway that their identifiers have in BiGG, VMH, KEGG or MetaCyc, so a group may be only a fragment of its pathway.

1. Aldehyde dehydrogenase  propanal  NAD (ALDD3)
   H2O + NAD+ + Propanal => 2 H+ + NADH + Propionate (n-C3:0)  (cytosol)
   Genes: WP_015446415.1

2. FORAMD, EC 3.5.1.49
   H2O + Formamide => Formate + Ammonium  (cytosol)
   Genes: WP_015446808.1

3. Methyl cis aconitase (MCA)
   2-Methylcitrate <=> Methylisocitrate  (cytosol)
   Genes: WP_015448169.1

4. Maltodextrin glucosidase  dextrin (MLTG6)
   2 H2O + Dextrin => 2 D-Glucose  (cytosol)
   Genes: WP_015448582.1

5. B phosphoglucomutase (PGMT_B), EC 5.4.2.6
   Beta D glucose 6 phosphate <=> Beta D Glucose 1 phosphate  (cytosol)
   Genes: WP_015448893.1